Pathway: O-Antigen nucleotide sugar biosynthesis - Shouchella hunanensis
KEGG pathway shua00541
Organism: Shouchella hunanensis (Prokaryotes > Bacteria > Bacilli > Shouchella)
Derived from the reference map by orthology, which does not show that the pathway is active here.
Class: Metabolism > Glycan biosynthesis and metabolism

## dTDP-L-Rha biosynthesis, Glc-1P => dTDP-L-Rha (module M00793, complete in this genome)
1) D-Glucose 1-phosphate => dTDP-glucose. dTTP + D-Glucose 1-phosphate <=> Diphosphate + dTDP-glucose (R02328, EC 2.7.7.24). Catalysed by glucose-1-phosphate thymidylyltransferase: rfbA (PQ477_13125).
2) dTDP-glucose => dTDP-4-oxo-6-deoxy-D-glucose. dTDP-glucose <=> dTDP-4-oxo-6-deoxy-D-glucose + H2O (R06513, EC 4.2.1.46). Catalysed by dTDP-glucose 4,6-dehydratase: rfbB (PQ477_13135).
3) dTDP-4-oxo-6-deoxy-D-glucose <=> dTDP-4-dehydro-beta-L-rhamnose (R06514, EC 5.1.3.13). Catalysed by dTDP-4-dehydrorhamnose 3,5-epimerase: rfbC (PQ477_13130).
4) dTDP-4-dehydro-beta-L-rhamnose => dTDP-L-rhamnose. dTDP-L-rhamnose + NADP+ <=> dTDP-4-dehydro-beta-L-rhamnose + NADPH + H+ (R02777, EC 1.1.1.133). Catalysed by dTDP-4-dehydrorhamnose reductase: rfbD (PQ477_13140).

## Further reactions
  UDP-glucose => UDP-glucuronate. UDP-glucose + H2O + 2 NAD+ <=> UDP-glucuronate + 2 NADH + 2 H+ (R00286, EC 1.1.1.22). Catalysed by UDPglucose 6-dehydrogenase: PQ477_05375, PQ477_07155.
  D-glycero-beta-D-manno-Heptose 1,7-bisphosphate => D-glycero-beta-D-manno-Heptose 1-phosphate. D-glycero-beta-D-manno-Heptose 1,7-bisphosphate + H2O <=> D-glycero-beta-D-manno-Heptose 1-phosphate + Orthophosphate (R05647, EC 3.1.3.82). Catalysed by D-glycero-D-manno-heptose 1,7-bisphosphate phosphatase: PQ477_17930.
  UDP-N-acetyl-alpha-D-glucosamine => UDP-N-acetyl-2-amino-2-deoxy-D-glucuronate. UDP-N-acetyl-alpha-D-glucosamine + 2 NAD+ + H2O <=> UDP-N-acetyl-2-amino-2-deoxy-D-glucuronate + 2 NADH + 2 H+ (R00421, EC 1.1.1.136). Catalysed by UDP-N-acetyl-D-glucosamine dehydrogenase: PQ477_00560.
  D-glycero-alpha-D-manno-Heptose 1,7-bisphosphate => D-glycero-alpha-D-manno-Heptose 1-phosphate. D-glycero-alpha-D-manno-Heptose 1,7-bisphosphate + H2O <=> D-glycero-alpha-D-manno-Heptose 1-phosphate + Orthophosphate (R09771, EC 3.1.3.83). Catalysed by D-glycero-D-manno-heptose 1,7-bisphosphate phosphatase: PQ477_17930.
  D-Mannose 1-phosphate <=> GDP-mannose. GTP + D-Mannose 1-phosphate <=> Diphosphate + GDP-mannose (R00885, EC 2.7.7.13). Catalysed by mannose-1-phosphate guanylyltransferase / mannose-6-phosphate isomerase: PQ477_05380.
  D-Glucose 1-phosphate <=> UDP-glucose. UTP + D-Glucose 1-phosphate <=> Diphosphate + UDP-glucose (R00289, EC 2.7.7.9). Catalysed by UTP--glucose-1-phosphate uridylyltransferase: galU (PQ477_05105), galU (PQ477_05420).
  N-Acetyl-alpha-D-glucosamine 1-phosphate => UDP-N-acetyl-alpha-D-glucosamine. UTP + N-Acetyl-alpha-D-glucosamine 1-phosphate <=> Diphosphate + UDP-N-acetyl-alpha-D-glucosamine (R00416, EC 2.7.7.23). Catalysed by bifunctional UDP-N-acetylglucosamine pyrophosphorylase / glucosamine-1-phosphate N-acetyltransferase: glmU (PQ477_08005).

## Modules complete in this genome
  dTDP-L-Rha biosynthesis, Glc-1P => dTDP-L-Rha (M00793)
